Pathway: Sulfur relay system - Prunus mume (Japanese apricot)
KEGG pathway pmum04122
Organism: Prunus mume (Japanese apricot) (Eukaryotes > Plants > Eudicots > Rose family)
The steps and any description are KEGG's general ones. This genome's genes are matched to them by orthology.
Class: Genetic Information Processing > Folding, sorting and degradation

Ubiquitin and ubiquitin-like proteins (Ubls) are signalling messengers that control many cellular functions, such as cell proliferation, apoptosis, and DNA repair. It is suggested that Ub-protein modification evolved from prokaryotic sulfurtransfer systems. Molybdenum cofactor (Moco) and thiamin are sulfur-containing cofactors whose biosynthesis includes a key sulfur transfer step that uses unique sulfur carrier proteins, MoaD and ThiS. Ubiquitin, MoaD, and ThiS are all structurally related proteins whose C-termini are activated through adenylation by homologous E1-like enzymes. s2T biosynthesis may share similar chemistry with Moco and thiamin synthesis. In Saccharomyces cerevisiae, Urm1 and Uba4 function as part of a ubl protein conjugation system, though they have sequence homology to bacterial sulfur-transfer enzymes and the ability to function in sulfur transfer.

Interactions and regulation (reference wiring, genes placed by orthology)
- Key: -> activation, -| inhibition, => induced expression, =| repressed expression, --- binding, -+- dissociation, ..> indirect effect, -/- lost interaction, ... state change.
- NFS1 -> MST1
- MST1 -> CNX5
- NFS1 -> CNX5
- 103335933 [URM1] -> CNX5
- 103326907 [MOCS2B]/103326908 [MOCS2B] --- CNX5; CNX7

Genes
- NFS1 (103335741): cysteine desulfurase, mitochondrial [K04487; EC 2.8.1.7]
- MST1 (103325723): thiosulfate/3-mercaptopyruvate sulfurtransferase 1, mitochondrial [K01011; EC 2.8.1.1, 2.8.1.2]
- 103335933: ubiquitin-related modifier 1 homolog 2 [K12161]
- CNX5 (103326531): adenylyltransferase and sulfurtransferase MOCS3 [K11996; EC 2.7.7.80, 2.8.1.11]
- LOC103321170 (103321170): cytoplasmic tRNA 2-thiolation protein 1 [K14168; EC 2.7.7.-]
- 103339042: cytoplasmic tRNA 2-thiolation protein 1-like [K14168; EC 2.7.7.-]
- CNX7 (103336483): molybdopterin synthase sulfur carrier subunit [K21232]
- 103326907: molybdopterin synthase catalytic subunit-like [K03635; EC 2.8.1.12]
- 103326908: molybdopterin synthase catalytic subunit-like [K03635; EC 2.8.1.12]
- CNX2 (103319124): cyclic pyranopterin monophosphate synthase, mitochondrial isoform X1 [K03639; EC 4.1.99.22]
- CNX3 (103332198): cyclic pyranopterin monophosphate synthase accessory protein, mitochondrial [K03637; EC 4.6.1.17]
